# Phenylalanine, tyrosine and tryptophan biosynthesis - Thioflavicoccus mobilis
KEGG pathway tmb00400
Organism: Thioflavicoccus mobilis (Prokaryotes > Bacteria > other Gammaproteobacteria > Thioflavicoccus)
Projected from a reference pathway through KEGG orthologs, so not all of it need apply to this organism.
Class: Metabolism > Amino acid metabolism

Shikimate pathway, phosphoenolpyruvate + erythrose-4P => chorismate (module M00022, complete in this genome)
(1) Phosphoenolpyruvate + D-Erythrose 4-phosphate => 2-Dehydro-3-deoxy-D-arabino-heptonate 7-phosphate. Phosphoenolpyruvate + D-Erythrose 4-phosphate + H2O <=> 2-Dehydro-3-deoxy-D-arabino-heptonate 7-phosphate + Orthophosphate (R01826, EC 2.5.1.54). Catalysed by 3-deoxy-7-phosphoheptulonate synthase: Thimo_0120, Thimo_3097, Thimo_1211.
(2) 2-Dehydro-3-deoxy-D-arabino-heptonate 7-phosphate => 3-Dehydroquinate. 2-Dehydro-3-deoxy-D-arabino-heptonate 7-phosphate <=> 3-Dehydroquinate + Orthophosphate (R03083, EC 4.2.3.4). Catalysed by 3-dehydroquinate synthase: Thimo_0089.
(3) 3-Dehydroquinate <=> 3-Dehydroshikimate. 3-Dehydroquinate <=> 3-Dehydroshikimate + H2O (R03084, EC 4.2.1.10). Catalysed by 3-dehydroquinate dehydratase II: Thimo_0181.
(4) 3-Dehydroshikimate <=> Shikimate. Shikimate + NADP+ <=> 3-Dehydroshikimate + NADPH + H+ (R02413, EC 1.1.1.25). Catalysed by shikimate dehydrogenase: Thimo_0134.
(5) Shikimate => Shikimate 3-phosphate. ATP + Shikimate <=> ADP + Shikimate 3-phosphate (R02412, EC 2.7.1.71). Catalysed by shikimate kinase: Thimo_0088.
(6) Shikimate 3-phosphate <=> 5-O-(1-Carboxyvinyl)-3-phosphoshikimate. Phosphoenolpyruvate + Shikimate 3-phosphate <=> Orthophosphate + 5-O-(1-Carboxyvinyl)-3-phosphoshikimate (R03460, EC 2.5.1.19). Catalysed by 3-phosphoshikimate 1-carboxyvinyltransferase: Thimo_1876.
(7) 5-O-(1-Carboxyvinyl)-3-phosphoshikimate => Chorismate. 5-O-(1-Carboxyvinyl)-3-phosphoshikimate <=> Chorismate + Orthophosphate (R01714, EC 4.2.3.5). Catalysed by chorismate synthase: Thimo_1101.

Tryptophan biosynthesis, chorismate => tryptophan (module M00023, complete in this genome)
(1) Chorismate => Anthranilate. Chorismate + Ammonia <=> Anthranilate + Pyruvate + H2O (R00985, EC 4.1.3.27). Catalysed by anthranilate synthase component I: Thimo_3650; anthranilate synthase component II: Thimo_1175. Alternatively: Chorismate + L-Glutamine <=> Anthranilate + Pyruvate + L-Glutamate (R00986, EC 4.1.3.27). Catalysed by anthranilate synthase component I: Thimo_3650; anthranilate synthase component II: Thimo_1175.
(2) Anthranilate <=> N-(5-Phospho-D-ribosyl)anthranilate. N-(5-Phospho-D-ribosyl)anthranilate + Diphosphate <=> Anthranilate + 5-Phospho-alpha-D-ribose 1-diphosphate (R01073, EC 2.4.2.18). Catalysed by anthranilate phosphoribosyltransferase: Thimo_1176.
(3) N-(5-Phospho-D-ribosyl)anthranilate <=> 1-(2-Carboxyphenylamino)-1-deoxy-D-ribulose 5-phosphate (R03509, EC 5.3.1.24). Catalysed by phosphoribosylanthranilate isomerase: Thimo_2650.
(4) 1-(2-Carboxyphenylamino)-1-deoxy-D-ribulose 5-phosphate <=> Indoleglycerol phosphate. 1-(2-Carboxyphenylamino)-1-deoxy-D-ribulose 5-phosphate <=> Indoleglycerol phosphate + CO2 + H2O (R03508, EC 4.1.1.48). Catalysed by indole-3-glycerol phosphate synthase: Thimo_1177.
(5) Indoleglycerol phosphate <=> L-Tryptophan. L-Serine + Indoleglycerol phosphate <=> L-Tryptophan + D-Glyceraldehyde 3-phosphate + H2O (R02722, EC 4.2.1.20). Catalysed by tryptophan synthase alpha chain: Thimo_2648; tryptophan synthase beta chain: Thimo_2649; tryptophan synthase beta chain: Thimo_2111.

Tyrosine biosynthesis, chorismate => HPP => tyrosine (module M00025, partly present)
(1) Chorismate <=> Prephenate (R01715, EC 5.4.99.5). Catalysed by chorismate mutase / prephenate dehydratase: Thimo_1302.
(2) Prephenate <=> 3-(4-Hydroxyphenyl)pyruvate. Prephenate + NAD+ <=> 3-(4-Hydroxyphenyl)pyruvate + CO2 + NADH + H+ (R01728, EC 1.3.1.12). Catalysed by prephenate dehydrogenase: Thimo_1304.
(3) 3-(4-Hydroxyphenyl)pyruvate <=> L-Tyrosine. L-Tyrosine + 2-Oxoglutarate <=> 3-(4-Hydroxyphenyl)pyruvate + L-Glutamate (R00734, EC 2.6.1.1, 2.6.1.9). Catalysed by aspartate aminotransferase: Thimo_1818; histidinol-phosphate aminotransferase: Thimo_1303, Thimo_2747.

Further reactions
- Prephenate => Phenylpyruvate. Prephenate <=> Phenylpyruvate + H2O + CO2 (R01373, EC 4.2.1.51). Catalysed by chorismate mutase / prephenate dehydratase: Thimo_1302.
- Phenylpyruvate <=> L-Phenylalanine. L-Phenylalanine + 2-Oxoglutarate <=> Phenylpyruvate + L-Glutamate (R00694, EC 2.6.1.1, 2.6.1.9). Catalysed by aspartate aminotransferase: Thimo_1818; histidinol-phosphate aminotransferase: Thimo_1303, Thimo_2747.
- L-Arogenate => L-Phenylalanine. L-Arogenate <=> L-Phenylalanine + H2O + CO2 (R00691, EC 4.2.1.51). Catalysed by chorismate mutase / prephenate dehydratase: Thimo_1302.
- Indoleglycerol phosphate <=> Indole. Indoleglycerol phosphate <=> Indole + D-Glyceraldehyde 3-phosphate (R02340, EC 4.2.1.20). Catalysed by tryptophan synthase alpha chain: Thimo_2648; tryptophan synthase beta chain: Thimo_2649; tryptophan synthase beta chain: Thimo_2111.
- Indole => L-Tryptophan. L-Serine + Indole <=> L-Tryptophan + H2O (R00674, EC 4.2.1.20). Catalysed by tryptophan synthase alpha chain: Thimo_2648; tryptophan synthase beta chain: Thimo_2649; tryptophan synthase beta chain: Thimo_2111.

Modules complete in this genome
- Shikimate pathway, phosphoenolpyruvate + erythrose-4P => chorismate (M00022)
- Tryptophan biosynthesis, chorismate => tryptophan (M00023)
